A KEGG organism pathway
Organism: Polistes fuscatus (common paper wasp) (Eukaryotes > Animals > Insects > Hymenoptera)
Derived from the reference map by orthology, which does not show that the pathway is active here.

## Reaction sequence 1 (genes listed for only part of it)
1. 5-Phospho-alpha-D-ribose 1-diphosphate + L-Glutamine => 5-Phosphoribosylamine. 5-Phosphoribosylamine + Diphosphate + L-Glutamate <=> L-Glutamine + 5-Phospho-alpha-D-ribose 1-diphosphate + H2O (R01072, EC 2.4.2.14). Catalysed by amidophosphoribosyltransferase: 122525816.
2. 5-Phosphoribosylamine => 5'-Phosphoribosylglycinamide. ATP + 5-Phosphoribosylamine + Glycine <=> ADP + Orthophosphate + 5'-Phosphoribosylglycinamide (R04144, EC 6.3.4.13). Catalysed by phosphoribosylamine--glycine ligase / phosphoribosylglycinamide formyltransferase / phosphoribosylformylglycinamidine cyclo-ligase: Gart (122524738).
3. 5'-Phosphoribosylglycinamide => 5'-Phosphoribosyl-N-formylglycinamide. 10-Formyltetrahydrofolate + 5'-Phosphoribosylglycinamide <=> Tetrahydrofolate + 5'-Phosphoribosyl-N-formylglycinamide (R04325, EC 2.1.2.2). Catalysed by phosphoribosylamine--glycine ligase / phosphoribosylglycinamide formyltransferase / phosphoribosylformylglycinamidine cyclo-ligase: Gart.
4. 5'-Phosphoribosyl-N-formylglycinamide => 2-(Formamido)-N1-(5'-phosphoribosyl)acetamidine. ATP + 5'-Phosphoribosyl-N-formylglycinamide + L-Glutamine + H2O <=> ADP + Orthophosphate + 2-(Formamido)-N1-(5'-phosphoribosyl)acetamidine + L-Glutamate (R04463, EC 6.3.5.3). Catalysed by phosphoribosylformylglycinamidine synthase: Pfas (122520134).
5. 2-(Formamido)-N1-(5'-phosphoribosyl)acetamidine => Aminoimidazole ribotide. ATP + 2-(Formamido)-N1-(5'-phosphoribosyl)acetamidine <=> ADP + Orthophosphate + Aminoimidazole ribotide (R04208, EC 6.3.3.1). Catalysed by phosphoribosylamine--glycine ligase / phosphoribosylglycinamide formyltransferase / phosphoribosylformylglycinamidine cyclo-ligase: Gart.
6. Aminoimidazole ribotide => 5-Carboxyamino-1-(5-phospho-D-ribosyl)imidazole. Reaction R07404. No gene is listed for this step.
7. 5-Carboxyamino-1-(5-phospho-D-ribosyl)imidazole <=> 1-(5-Phospho-D-ribosyl)-5-amino-4-imidazolecarboxylate. Reaction R07405. No gene is listed for this step.
- Alternative to steps 6-7: Aminoimidazole ribotide <=> 1-(5-Phospho-D-ribosyl)-5-amino-4-imidazolecarboxylate. 1-(5-Phospho-D-ribosyl)-5-amino-4-imidazolecarboxylate <=> Aminoimidazole ribotide + CO2 (R04209, EC 4.1.1.21). Catalysed by phosphoribosylaminoimidazole carboxylase / phosphoribosylaminoimidazole-succinocarboxamide synthase: Paics (122525817).
8. 1-(5-Phospho-D-ribosyl)-5-amino-4-imidazolecarboxylate <=> 1-(5'-Phosphoribosyl)-5-amino-4-(N-succinocarboxamide)-imidazole. ATP + 1-(5-Phospho-D-ribosyl)-5-amino-4-imidazolecarboxylate + L-Aspartate <=> ADP + Orthophosphate + 1-(5'-Phosphoribosyl)-5-amino-4-(N-succinocarboxamide)-imidazole (R04591, EC 6.3.2.6). Catalysed by phosphoribosylaminoimidazole carboxylase / phosphoribosylaminoimidazole-succinocarboxamide synthase: Paics.
9. 1-(5'-Phosphoribosyl)-5-amino-4-(N-succinocarboxamide)-imidazole <=> 1-(5'-Phosphoribosyl)-5-amino-4-imidazolecarboxamide. 1-(5'-Phosphoribosyl)-5-amino-4-(N-succinocarboxamide)-imidazole <=> Fumarate + 1-(5'-Phosphoribosyl)-5-amino-4-imidazolecarboxamide (R04559, EC 4.3.2.2). Catalysed by adenylosuccinate lyase: Adsl (122516965).
10. 1-(5'-Phosphoribosyl)-5-amino-4-imidazolecarboxamide => 1-(5'-Phosphoribosyl)-5-formamido-4-imidazolecarboxamide. 10-Formyltetrahydrofolate + 1-(5'-Phosphoribosyl)-5-amino-4-imidazolecarboxamide <=> Tetrahydrofolate + 1-(5'-Phosphoribosyl)-5-formamido-4-imidazolecarboxamide (R04560, EC 2.1.2.3). Catalysed by phosphoribosylaminoimidazolecarboxamide formyltransferase / IMP cyclohydrolase: 122519666.
11. 1-(5'-Phosphoribosyl)-5-formamido-4-imidazolecarboxamide <=> IMP. IMP + H2O <=> 1-(5'-Phosphoribosyl)-5-formamido-4-imidazolecarboxamide (R01127, EC 3.5.4.10). Catalysed by phosphoribosylaminoimidazolecarboxamide formyltransferase / IMP cyclohydrolase: 122519666.

## Reaction sequence 2
1. AMP => IMP. AMP + H2O <=> IMP + Ammonia (R00181, EC 3.5.4.6). Catalysed by AMP deaminase: AMPdeam (122515299).
2. IMP => Inosine. IMP + H2O <=> Inosine + Orthophosphate (R01126, EC 3.1.3.5). Catalysed by 5'-nucleotidase: Nt5b (122516926); 5'-nucleotidase: 122526382.
3. From the substrate of step 1: AMP => Adenosine. AMP + H2O <=> Adenosine + Orthophosphate (R00183, EC 3.1.3.5). Catalysed by 5'-nucleotidase: Nt5b; 5'-nucleotidase: 122526382.
4. Adenosine => Inosine. Adenosine + H2O <=> Inosine + Ammonia (R01560, EC 3.5.4.4). Catalysed by adenosine deaminase CECR1: 122526277.
5. Inosine <=> Hypoxanthine. Inosine + Orthophosphate <=> Hypoxanthine + alpha-D-Ribose 1-phosphate (R01863, EC 2.4.2.1). Catalysed by purine-nucleoside phosphorylase: 122513826.
6. Hypoxanthine => Xanthine. Hypoxanthine + NAD+ + H2O <=> Xanthine + NADH + H+ (R01768, EC 1.17.1.4). Catalysed by xanthine dehydrogenase/oxidase: ry (122514548), 122520138, 122520139. Alternatively: Hypoxanthine + Oxygen + H2O <=> Xanthine + Hydrogen peroxide (R01769, EC 1.17.3.2). Catalysed by xanthine dehydrogenase/oxidase: ry, 122520138, 122520139.
7. Xanthine => Urate. Xanthine + NAD+ + H2O <=> Urate + NADH + H+ (R02103, EC 1.17.1.4). Catalysed by xanthine dehydrogenase/oxidase: ry, 122520138, 122520139. Alternatively: Xanthine + H2O + Oxygen <=> Urate + Hydrogen peroxide (R02107, EC 1.17.3.2). Catalysed by xanthine dehydrogenase/oxidase: ry, 122520138, 122520139.

## Reaction sequence 3
1. IMP => N6-(1,2-Dicarboxyethyl)-AMP. GTP + IMP + L-Aspartate <=> GDP + Orthophosphate + N6-(1,2-Dicarboxyethyl)-AMP (R01135, EC 6.3.4.4). Catalysed by adenylosuccinate synthase: Adss (122523400).
2. N6-(1,2-Dicarboxyethyl)-AMP => AMP. N6-(1,2-Dicarboxyethyl)-AMP <=> Fumarate + AMP (R01083, EC 4.3.2.2). Catalysed by adenylosuccinate lyase: Adsl.
3. AMP <=> ADP. ATP + AMP <=> 2 ADP (R00127, EC 2.7.4.3). Catalysed by adenylate kinase: Ak1 (122516300), Ak2 (122521629), 122523008; adenylate kinase: Ak6 (122523910). Alternatively: Nucleoside triphosphate + AMP <=> NDP + ADP (R00333, EC 2.7.4.10). Catalysed by nucleoside-triphosphate--adenylate kinase: Ak3 (122518534).
4. ADP <=> ATP. ATP + NDP <=> ADP + Nucleoside triphosphate (R00331, EC 2.7.4.6). Catalysed by nucleoside-diphosphate kinase: awd (122513757), nmdyn-D7 (122519091), nmdyn-D6 (122519810).

## Reaction sequence 4
1. IMP => Xanthosine 5'-phosphate. IMP + NAD+ + H2O <=> Xanthosine 5'-phosphate + NADH + H+ (R01130, EC 1.1.1.205). Catalysed by IMP dehydrogenase: ras (122522394).
2. Xanthosine 5'-phosphate => GMP. ATP + Xanthosine 5'-phosphate + Ammonia <=> AMP + Diphosphate + GMP (R01230, EC 6.3.5.2). Catalysed by GMP synthase (glutamine-hydrolysing): bur (122520451). Alternatively: ATP + Xanthosine 5'-phosphate + L-Glutamine + H2O <=> AMP + Diphosphate + GMP + L-Glutamate (R01231, EC 6.3.5.2). Catalysed by GMP synthase (glutamine-hydrolysing): bur.
3. GMP <=> GDP. ATP + GMP <=> ADP + GDP (R00332, EC 2.7.4.8). Catalysed by guanylate kinase: 122526206.
4. GDP <=> GTP. ATP + GDP <=> ADP + GTP (R00330, EC 2.7.4.6). Catalysed by nucleoside-diphosphate kinase: awd, nmdyn-D7, nmdyn-D6.

## Reaction sequence 5
1. GMP => Guanosine. GMP + H2O <=> Guanosine + Orthophosphate (R01227, EC 3.1.3.5). Catalysed by 5'-nucleotidase: Nt5b; 5'-nucleotidase: 122526382.
2. Guanosine <=> Guanine. Guanosine + Orthophosphate <=> Guanine + alpha-D-Ribose 1-phosphate (R02147, EC 2.4.2.1). Catalysed by purine-nucleoside phosphorylase: 122513826.
3. Guanine => Xanthine. Guanine + H2O <=> Xanthine + Ammonia (R01676, EC 3.5.4.3). Catalysed by guanine deaminase: DhpD (122515497).
4. Xanthine => Urate. Reaction R02103 (ry, 122520138, 122520139), as in step 7 of reaction sequence 2. Alternatively: Reaction R02107 (ry, 122520138, 122520139), as in step 7 of reaction sequence 2.

## Reaction sequence 6
1. ADP => dADP. dADP + Thioredoxin disulfide + H2O <=> Thioredoxin + ADP (R02017, EC 1.17.4.1). Catalysed by ribonucleoside-diphosphate reductase subunit M1: 122514114, RnrL (122523829); ribonucleoside-diphosphate reductase subunit M2: RnrS (122514000).
2. dADP <=> dATP. ATP + dADP <=> ADP + dATP (R01137, EC 2.7.4.6). Catalysed by nucleoside-diphosphate kinase: awd, nmdyn-D7, nmdyn-D6.
3. New starting compound: GDP => dGDP. dGDP + Thioredoxin disulfide + H2O <=> GDP + Thioredoxin (R02019, EC 1.17.4.1). Catalysed by ribonucleoside-diphosphate reductase subunit M1: 122514114, RnrL; ribonucleoside-diphosphate reductase subunit M2: RnrS.
4. dGDP <=> dGTP. ATP + dGDP <=> ADP + dGTP (R01857, EC 2.7.4.6). Catalysed by nucleoside-diphosphate kinase: awd, nmdyn-D7, nmdyn-D6.
5. New starting compound: CDP => dCDP. dCDP + Thioredoxin disulfide + H2O <=> Thioredoxin + CDP (R02024, EC 1.17.4.1). Catalysed by ribonucleoside-diphosphate reductase subunit M1: 122514114, RnrL; ribonucleoside-diphosphate reductase subunit M2: RnrS.
6. dCDP => dCTP. ATP + dCDP <=> ADP + dCTP (R02326, EC 2.7.4.6). Catalysed by nucleoside-diphosphate kinase: awd, nmdyn-D7, nmdyn-D6.
7. New starting compound: UDP => dUDP. dUDP + Thioredoxin disulfide + H2O <=> Thioredoxin + UDP (R02018, EC 1.17.4.1). Catalysed by ribonucleoside-diphosphate reductase subunit M1: 122514114, RnrL; ribonucleoside-diphosphate reductase subunit M2: RnrS.
8. dUDP => dUTP. ATP + dUDP <=> ADP + dUTP (R02331, EC 2.7.4.6). Catalysed by nucleoside-diphosphate kinase: awd, nmdyn-D7, nmdyn-D6.

## Further reactions
- D-Ribose 5-phosphate => 5-Phospho-alpha-D-ribose 1-diphosphate. ATP + D-Ribose 5-phosphate <=> AMP + 5-Phospho-alpha-D-ribose 1-diphosphate (R01049, EC 2.7.6.1). Catalysed by ribose-phosphate pyrophosphokinase: Prps (122524336).
- Adenine <=> Deoxyadenosine. Deoxyadenosine + Orthophosphate <=> Adenine + 2-Deoxy-D-ribose 1-phosphate (R02557, EC 2.4.2.1). Catalysed by purine-nucleoside phosphorylase: 122513826.
- Deoxyadenosine => dAMP. ATP + Deoxyadenosine <=> ADP + dAMP (R02089, EC 2.7.1.145). Catalysed by deoxynucleoside kinase: dnk (122519186).
- dAMP <=> dADP. ATP + dAMP <=> ADP + dADP (R01547, EC 2.7.4.3). Catalysed by adenylate kinase: Ak1, Ak2, 122523008; adenylate kinase: Ak6.
- dAMP <=> Deoxyadenosine. dAMP + H2O <=> Deoxyadenosine + Orthophosphate (R02088, EC 3.1.3.5, 3.1.3.89). Catalysed by 5'-nucleotidase: Nt5b; 5'-deoxynucleotidase: 122518748; 5'-nucleotidase: 122526382.
- Deoxyadenosine => Deoxyinosine. Deoxyadenosine + H2O <=> Deoxyinosine + Ammonia (R02556, EC 3.5.4.4). Catalysed by adenosine deaminase CECR1: 122526277.
- Deoxyinosine <=> Hypoxanthine. Deoxyinosine + Orthophosphate <=> Hypoxanthine + 2-Deoxy-D-ribose 1-phosphate (R02748, EC 2.4.2.1). Catalysed by purine-nucleoside phosphorylase: 122513826.
- Adenine => 8-Hydroxyadenine. Adenine + NAD+ + H2O <=> 8-Hydroxyadenine + NADH + H+ (R12987, EC 1.17.1.4). Catalysed by xanthine dehydrogenase/oxidase: ry, 122520138, 122520139.
- 8-Hydroxyadenine => 2,8-Dihydroxyadenine. 8-Hydroxyadenine + NAD+ + H2O <=> 2,8-Dihydroxyadenine + NADH + H+ (R12988, EC 1.17.1.4). Catalysed by xanthine dehydrogenase/oxidase: ry, 122520138, 122520139.
- 8-Hydroxyadenine => 2,8-Dihydroxyadenine. 8-Hydroxyadenine + H2O + Oxygen <=> 2,8-Dihydroxyadenine + Hydrogen peroxide (R12990, EC 1.17.3.2). Catalysed by xanthine dehydrogenase/oxidase: ry, 122520138, 122520139.
- Adenine => 8-Hydroxyadenine. Adenine + H2O + Oxygen <=> 8-Hydroxyadenine + Hydrogen peroxide (R12989, EC 1.17.3.2). Catalysed by xanthine dehydrogenase/oxidase: ry, 122520138, 122520139.
- Adenosine <=> AMP. ATP + Adenosine <=> ADP + AMP (R00185, EC 2.7.1.20). Catalysed by adenosine kinase: Adk2 (122516578).
- Adenosine <=> Adenine. Adenosine + Orthophosphate <=> Adenine + alpha-D-Ribose 1-phosphate (R01561, EC 2.4.2.1). Catalysed by purine-nucleoside phosphorylase: 122513826.
- Xanthosine 5'-phosphate => Xanthosine. Xanthosine 5'-phosphate + H2O <=> Xanthosine + Orthophosphate (R02719, EC 3.1.3.5). Catalysed by 5'-nucleotidase: Nt5b; 5'-nucleotidase: 122526382.
- Xanthosine <=> Xanthine. Xanthosine + Orthophosphate <=> Xanthine + alpha-D-Ribose 1-phosphate (R02297, EC 2.4.2.1). Catalysed by purine-nucleoside phosphorylase: 122513826.
- P1,P4-Bis(5'-adenosyl)tetraphosphate => ATP. P1,P4-Bis(5'-adenosyl)tetraphosphate + H2O <=> ATP + AMP (R00184, EC 3.6.1.17). Catalysed by bis(5'-nucleosidyl)-tetraphosphatase: Apf (122522930).
- ATP => ADP. ATP + H2O <=> ADP + Orthophosphate (R00086, EC 3.6.1.15). Catalysed by nucleoside-triphosphatase: 122524613.
- ATP => 3',5'-Cyclic AMP. ATP <=> 3',5'-Cyclic AMP + Diphosphate (R00089, EC 4.6.1.1). Catalysed by adenylate cyclase: ACXD (122521894); adenylate cyclase 2: Adcy2 (122526144); adenylate cyclase 3: Ac3 (122517070); adenylate cyclase 5: 122517485; adenylate cyclase 8: Adcy8 (122513875); adenylate cyclase 9: Ac13E (122521303); adenylate cyclase 10: 122514659.
- 3',5'-Cyclic AMP => AMP. 3',5'-Cyclic AMP + H2O <=> AMP (R00191, EC 3.1.4.17, 3.1.4.53). Catalysed by cAMP-specific phosphodiesterase 4: dnc (122519564); dual 3',5'-cyclic-AMP and -GMP phosphodiesterase 11: 122514160; calcium/calmodulin-dependent 3',5'-cyclic nucleotide phosphodiesterase: 122518393; cGMP-dependent 3',5'-cyclic phosphodiesterase: 122524281; high affinity cAMP-specific and IBMX-insensitive 3',5'-cyclic phosphodiesterase 8: Pde8 (122515189).
- GMP => IMP. IMP + Ammonia + NADP+ <=> GMP + NADPH + H+ (R01134, EC 1.7.1.7). Catalysed by GMP reductase: 122523954.
- GDP => GMP. GDP + H2O <=> GMP + Orthophosphate (R00328, EC 3.6.1.6). Catalysed by ectonucleoside triphosphate diphosphohydrolase 5/6: 122524802; soluble calcium-activated nucleotidase 1: 122522596.
- dGTP => dGMP. dGTP + H2O <=> dGMP + Diphosphate (R01855, EC 3.6.1.-). Catalysed by XTP/dITP diphosphohydrolase: 122526470.
- dGMP <=> Deoxyguanosine. dGMP + H2O <=> Deoxyguanosine + Orthophosphate (R01968, EC 3.1.3.5, 3.1.3.89). Catalysed by 5'-nucleotidase: Nt5b; 5'-deoxynucleotidase: 122518748; 5'-nucleotidase: 122526382.
- Deoxyguanosine <=> dGMP. ATP + Deoxyguanosine <=> ADP + dGMP (R01967, EC 2.7.1.145). Catalysed by deoxynucleoside kinase: dnk.
- dGMP <=> dGDP. ATP + dGMP <=> ADP + dGDP (R02090, EC 2.7.4.8). Catalysed by guanylate kinase: 122526206.
- N6-Succino-2-amino-2'-deoxyadenylate => dZMP. N6-Succino-2-amino-2'-deoxyadenylate <=> dZMP + Fumarate (R12851, EC 4.3.2.2). Catalysed by adenylosuccinate lyase: Adsl.
- dZMP => dZDP. dZMP + ATP <=> dZDP + ADP (R12852, EC 2.7.4.8). Catalysed by guanylate kinase: 122526206.
- dZDP => dZTP. dZDP + ATP <=> dZTP + ADP (R12853, EC 2.7.4.6). Catalysed by nucleoside-diphosphate kinase: awd, nmdyn-D7, nmdyn-D6.
- Deoxyguanosine <=> Guanine. Deoxyguanosine + Orthophosphate <=> Guanine + 2-Deoxy-D-ribose 1-phosphate (R01969, EC 2.4.2.1). Catalysed by purine-nucleoside phosphorylase: 122513826.
- Guanosine 3'-diphosphate 5'-triphosphate <=> Guanosine 3',5'-bis(diphosphate). Guanosine 3'-diphosphate 5'-triphosphate + H2O <=> Guanosine 3',5'-bis(diphosphate) + Orthophosphate (R03409, EC 3.6.1.11). Catalysed by exopolyphosphatase: pn (122519207).
- Guanosine 3',5'-bis(diphosphate) <=> GDP. Guanosine 3',5'-bis(diphosphate) + H2O <=> GDP + Diphosphate (R00336, EC 3.1.7.2). Catalysed by guanosine-3',5'-bis(diphosphate) 3'-pyrophosphohydrolase: Mesh1 (122519889).
- GTP => 3',5'-Cyclic GMP. GTP <=> 3',5'-Cyclic GMP + Diphosphate (R00434, EC 4.6.1.1, 4.6.1.2). Catalysed by adenylate cyclase: ACXD; guanylate cyclase, other: 122523288; adenylate cyclase 2: Adcy2; adenylate cyclase 3: Ac3; adenylate cyclase 5: 122517485; adenylate cyclase 8: Adcy8; adenylate cyclase 9: Ac13E; adenylate cyclase 10: 122514659; guanylate cyclase soluble subunit alpha: Gycalpha99B (122520842); guanylate cyclase soluble subunit beta: Gycbeta100B (122520843); guanylate cyclase 2F: 122516185; atrial natriuretic peptide receptor 1: 122526665.
- 3',5'-Cyclic GMP => GMP. 3',5'-Cyclic GMP + H2O <=> GMP (R01234, EC 3.1.4.17, 3.1.4.35). Catalysed by dual 3',5'-cyclic-AMP and -GMP phosphodiesterase 11: 122514160; calcium/calmodulin-dependent 3',5'-cyclic nucleotide phosphodiesterase: 122518393; retinal rod rhodopsin-sensitive cGMP 3',5'-cyclic phosphodiesterase subunit delta: PrBP (122526283); high affinity cGMP-specific 3',5'-cyclic phosphodiesterase 9: Pde9 (122523492); cGMP-specific 3',5'-cyclic phosphodiesterase, invertebrate: Pde6 (122526257); cGMP-dependent 3',5'-cyclic phosphodiesterase: 122524281.
- GTP => P1,P4-Bis(5'-guanosyl) tetraphosphate. P1,P4-Bis(5'-guanosyl) tetraphosphate + H2O <=> GTP + GMP (R01232, EC 3.6.1.17). Catalysed by bis(5'-nucleosidyl)-tetraphosphatase: Apf.
- IDP <=> ITP. ATP + IDP <=> ADP + ITP (R00722, EC 2.7.4.6). Catalysed by nucleoside-diphosphate kinase: awd, nmdyn-D7, nmdyn-D6.
- ITP => IMP. ITP + H2O <=> IMP + Diphosphate (R00720, EC 3.6.1.66). Catalysed by XTP/dITP diphosphohydrolase: 122526470.
- IDP => IMP. IDP + H2O <=> IMP + Orthophosphate (R00961, EC 3.6.1.6). Catalysed by ectonucleoside triphosphate diphosphohydrolase 5/6: 122524802; soluble calcium-activated nucleotidase 1: 122522596.
- ADP-ribose => D-Ribose 5-phosphate. ADP-ribose + H2O <=> AMP + D-Ribose 5-phosphate (R01054, EC 3.6.1.13). Catalysed by ADP-ribose diphosphatase: 122520230.
- alpha-D-Ribose 1-phosphate <=> D-Ribose 5-phosphate (R01057, EC 5.4.2.2, 5.4.2.7). Catalysed by phosphoglucomutase: Pgm1 (122514009); phosphoglucomutase / phosphopentomutase: Pgm2a (122521979).
- P1,P4-Bis(5'-xanthosyl) tetraphosphate => XTP. P1,P4-Bis(5'-xanthosyl) tetraphosphate + H2O <=> XTP + Xanthosine 5'-phosphate (R02805, EC 3.6.1.17). Catalysed by bis(5'-nucleosidyl)-tetraphosphatase: Apf.
- XTP => Xanthosine 5'-phosphate. XTP + H2O <=> Xanthosine 5'-phosphate + Diphosphate (R02720, EC 3.6.1.66). Catalysed by XTP/dITP diphosphohydrolase: 122526470.
- dIDP <=> dITP. ATP + dIDP <=> ADP + dITP (R03530, EC 2.7.4.6). Catalysed by nucleoside-diphosphate kinase: awd, nmdyn-D7, nmdyn-D6.
- dITP => 2'-Deoxyinosine 5'-phosphate. dITP + H2O <=> 2'-Deoxyinosine 5'-phosphate + Diphosphate (R03531, EC 3.6.1.66). Catalysed by XTP/dITP diphosphohydrolase: 122526470.
- Sulfate => Adenylyl sulfate. ATP + Sulfate <=> Diphosphate + Adenylyl sulfate (R00529, EC 2.7.7.4). Catalysed by 3'-phosphoadenosine 5'-phosphosulfate synthase: Papss (122514238), 122526354.
- Adenylyl sulfate => 3'-Phosphoadenylyl sulfate. ATP + Adenylyl sulfate <=> ADP + 3'-Phosphoadenylyl sulfate (R00509, EC 2.7.1.25). Catalysed by 3'-phosphoadenosine 5'-phosphosulfate synthase: Papss, 122526354.

Name of this pathway: Purine metabolism - Polistes fuscatus (common paper wasp)
KEGG pathway pfuc00230
Class: Metabolism > Nucleotide metabolism

## Modules complete in this genome
- De novo purine biosynthesis, PRPP + glutamine => IMP (M00048)
- Adenine ribonucleotide biosynthesis, IMP => ADP,ATP (M00049)
- Guanine ribonucleotide biosynthesis, IMP => GDP,GTP (M00050)
- Deoxyribonucleotide biosynthesis, ADP/GDP/CDP/UDP => dATP/dGTP/dCTP/dUTP (M00053)
- PRPP biosynthesis, ribose-5P => PRPP (M00005)
- Guanine ribonucleotide degradation, GMP => Urate (M00959)
- Adenine ribonucleotide degradation, AMP => Urate (M00958)
